A KEGG organism pathway
Organism: Antechinus flavipes (yellow-footed antechinus) (Eukaryotes > Animals > Mammals > other Metatheria)
Derived from the reference map by orthology, which does not show that the pathway is active here.

Interactions and regulation (reference wiring, genes placed by orthology)
- Key: -> activation, -| inhibition, => induced expression, =| repressed expression, --- binding, -+- dissociation, ..> indirect effect, -/- lost interaction, ... state change.
- COL1A2 group (COL1A2, COL1A1, COL2A1, COL4A5, COL4A3, COL4A4, COL4A2, COL4A1, COL9A1) -> the complex of ITGB1 + ITGA1
- LAMC1 group (LAMC1, LAMB1, LAMA1, LAMA2, LAMA3, LAMA5, LAMA4, LAMB3, LAMB4, LAMC2, LAMC3) -> the complex of ITGB1 + ITGA1
- COL1A2 group -> the complex of ITGA2 + ITGB1
- LAMC1 group -> the complex of ITGA2 + ITGB1
- FN1 -> the complex of ITGA8 + ITGB1
- VTN -> the complex of ITGA8 + ITGB1
- the complex of NPNT + FREM2 + FRAS1 -> the complex of ITGA8 + ITGB1
- VTN -> the complex of ITGAV + ITGB3
- FN1 -> the complex of ITGAV + ITGB3
- VWF -> the complex of ITGAV + ITGB3
- SPP1 -> the complex of ITGAV + ITGB3
- IBSP -> the complex of ITGAV + ITGB3
- DMP1 -> the complex of ITGAV + ITGB3
- MEPE -> the complex of ITGAV + ITGB3
- COL1A2 group -> CD44
- CD44 is linked to Hyaluronic acid via Hyaluronic acid
- FN1 -> CD44
- LAMC1 group -> CD44
- COL1A2 group -> SDC1/SDC4
- FN1 -> SDC1/SDC4
- CHAD -> the complex of ITGA2 + ITGB1
- LAMC1 group -> the complex of ITGA3 + ITGB1
- RELN -> the complex of ITGA3 + ITGB1
- THBS1 group (THBS1, COMP, THBS4, THBS3, THBS2) -> the complex of ITGA3 + ITGB1
- COL1A2 group -> the complex of ITGA3 + ITGB1
- SPP1 -> ITGB1
- COL1A2 group -> ITGB1
- LAMC1 group -> ITGB1
- THBS1 group -> the complex of ITGAV + ITGB3
- VTN -> the complex of ITGA2B + ITGB3
- FN1 -> the complex of ITGA2B + ITGB3
- VWF -> the complex of ITGA2B + ITGB3
- THBS1 group -> the complex of ITGA2B + ITGB3
- THBS1 group -> SDC1/SDC4
- FN1 -> the complex of ITGA3 + ITGB1
- FN1 -> the complex of ITGA4 + ITGB1
- SPP1 -> the complex of ITGA4 + ITGB1
- COL1A2 group -> the complex of ITGA10 + ITGB1
- COL1A2 group -> the complex of ITGA11 + ITGB1
- FN1 -> the complex of ITGAV + ITGB1
- VTN -> the complex of ITGAV + ITGB5
- IBSP -> the complex of ITGAV + ITGB5
- SPP1 -> the complex of ITGAV + ITGB5
- FN1 -> the complex of ITGB6 + ITGAV
- THBS1 group -> CD36
- VWF -> the complex of GP9 + GP1BB + GP1BA
- COL1A2 group -> 127558234 [GP6]
- FN1 -> the complex of ITGA5 + ITGB1
- LAMC1 group -> the complex of ITGA6 + ITGB1
- SPP1 -> the complex of ITGAV + ITGB1
- VTN -> the complex of ITGAV + ITGB1
- COL1A2 group -> the complex of ITGB8 + ITGAV
- FN1 -> the complex of ITGB8 + ITGAV
- LAMC1 group -> the complex of ITGB8 + ITGAV
- LAMC1 group -> DAG1
- AGRN -> DAG1
- HSPG2 -> DAG1
- THBS1 group -> CD47
- LAMC1 group -> the complex of ITGA7 + ITGB1
- FN1 -> the complex of ITGA4 + ITGB7
- VTN -> the complex of ITGB8 + ITGAV
- LAMC1 group -> the complex of ITGB4 + ITGA6
- HMMR is linked to Hyaluronic acid via Hyaluronic acid

Genes
- VWF (127539006): von Willebrand factor [K03900]
- COMP (127545180): cartilage oligomeric matrix protein [K04659]
- THBS4 (127558366): thrombospondin-4 [K04659]
- THBS3 (127559815): thrombospondin-3 isoform X1 [K04659]
- THBS2 (127562437): thrombospondin-2 [K04659]
- LAMC1 (127562816): laminin, gamma 1 [K05635]
- LAMB1 (127564814): laminin, beta 1 [K05636]
- LAMA1 (127544008): laminin subunit alpha-1 [K05637]
- LAMA2 (127562197): laminin subunit alpha-2 [K05637]
- FN1 (127553139): fibronectin isoform X1 [K05717]
- ITGB1 (127539184): integrin beta-1 isoform X1 [K05719]
- COL1A2 (127539292): collagen type I alpha [K06236]
- COL1A1 (127560318): collagen type I alpha [K06236]
- COL4A5 (127543055): collagen type IV alpha [K06237]
- COL4A3 (127553016): collagen type IV alpha [K06237]
- COL4A4 (127553035): collagen type IV alpha [K06237]
- COL4A2 (127553467): collagen type IV alpha [K06237]
- COL4A1 (127553468): collagen type IV alpha [K06237]
- LAMA3 (127543943): laminin subunit alpha-3 isoform X1 [K06240]
- LAMA5 (127548992): laminin subunit alpha-5 [K06240]
- LAMA4 (127562107): laminin, alpha 4 [K06241]
- LAMB3 (127562601): laminin, beta 3 [K06244]
- LAMB4 (127538633): laminin, beta 4 [K06245]
- LAMC2 (127562815): laminin, gamma 2 [K06246]
- LAMC3 (127550910): laminin, gamma 3 [K06247]
- CHAD (127560063): chondroadherin [K06248]
- RELN (127539160): reelin [K06249; EC 3.4.21.-]
- SPP1 (127540605): secreted phosphoprotein 1 [K06250]
- VTN (127558934): vitronectin [K06251]
- IBSP (127541062): integrin binding sialoprotein [K06253]
- AGRN (127556036): agrin [K06254]
- HSPG2 (127555745): basement membrane-specific heparan sulfate proteoglycan core protein [K06255]
- CD44 (127542060): CD44 antigen isoform X1 [K06256]
- SDC1 (127546296): syndecan-1 [K06257]
- CD36 (127564273): platelet glycoprotein 4 [K06259]
- GP1BA (127560940): platelet glycoprotein Ib alpha chain [K06261]
- GP1BB (127545742): platelet glycoprotein Ib beta chain [K06262]
- GP9 (127553141): platelet glycoprotein IX [K06263]
- 127558234: platelet glycoprotein VI-like isoform X1 [K06264]
- DAG1 (127554771): dystroglycan 1 [K06265]
- CD47 (127554031): leukocyte surface antigen CD47 isoform X1 [K06266]
- HMMR (127550166): hyaluronan mediated motility receptor isoform X1 [K06267]
- ITGA2B (127560346): integrin alpha-IIb isoform X1 [K06476]
- ITGA1 (127557222): integrin alpha-1 [K06480]
- ITGA2 (127544486): integrin alpha-2 [K06481]
- ITGA3 (127560313): integrin alpha-3 isoform X1 [K06482]
- ITGA4 (127554505): integrin alpha-4 isoform X1 [K06483]
- ITGA5 (127539366): integrin alpha-5 [K06484]
- ITGA6 (127557764): integrin alpha-6 isoform X1 [K06485]
- ITGAV (127554490): integrin alpha-V isoform X1 [K06487]
- ITGB3 (127560390): integrin beta-3 [K06493]
- ITGB4 (127560462): integrin beta-4 isoform X1 [K06525]
- ITGA7 (127539244): integrin alpha 7 [K06583]
- ITGA8 (127563947): integrin alpha 8 [K06584]
- ITGA10 (127559162): integrin alpha 10 [K06586]
- ITGA11 (127546881): integrin alpha 11 [K06587]
- ITGB5 (127554160): integrin beta-5 [K06588]
- ITGB6 (127554622): integrin beta 6 [K06589]
- ITGB7 (127539416): integrin beta 7 [K06590]
- ITGB8 (127539163): integrin beta 8 [K06591]
- NPNT (127542009): nephronectin [K06824]
- COL9A1 (127561476): collagen alpha-1(IX) chain [K08131]
- SDC4 (127548849): syndecan 4 [K16338]
- THBS1 (127549212): thrombospondin-1 [K16857]
- COL2A1 (127537821): collagen type II alpha [K19719]
- DMP1 (127541458): dentin matrix acidic phosphoprotein 1 [K23328]
- FRAS1 (127541465): extracelluar matrix protein FRAS1 [K23379]
- FREM2 (127557392): FRAS1-related extracellular matrix protein 2 [K23380]
- MEPE (127541457): matrix extracellular phosphoglycoprotein [K26442]

This pathway is ECM-receptor interaction - Antechinus flavipes (yellow-footed antechinus).
KEGG pathway afz04512
Class: Environmental Information Processing > Signaling molecules and interaction

The extracellular matrix (ECM) consists of a complex mixture of structural and functional macromolecules and serves an important role in tissue and organ morphogenesis and in the maintenance of cell and tissue structure and function. Specific interactions between cells and the ECM are mediated by transmembrane molecules, mainly integrins and perhaps also proteoglycans, CD36, or other cell-surface-associated components. These interactions lead to a direct or indirect control of cellular activities such as adhesion, migration, differentiation, proliferation, and apoptosis. In addition, integrins function as mechanoreceptors and provide a force-transmitting physical link between the ECM and the cytoskeleton. Integrins are a family of glycosylated, heterodimeric transmembrane adhesion receptors that consist of noncovalently bound alpha- and beta-subunits.
